A KEGG organism pathway
Organism: Paenibacillus crassostreae (Prokaryotes > Bacteria > Bacilli > Paenibacillus)
Derived from the reference map by orthology, which does not show that the pathway is active here.
Only part of this genome's gene assignments is listed here.

## Genes
- LPB68_14945: DNA-directed RNA polymerase subunit alpha [K03040; EC 2.7.7.6]
- LPB68_14770: DNA-directed RNA polymerase subunit beta [K03043; EC 2.7.7.6]
- LPB68_14775: DNA-directed RNA polymerase subunit beta' [K03046; EC 2.7.7.6]
- LPB68_04445: DNA-directed RNA polymerase subunit omega [K03060; EC 2.7.7.6]

Name of this pathway: RNA polymerase - Paenibacillus crassostreae
KEGG pathway pcx03020
Class: Genetic Information Processing > Transcription
